Pentose phosphate pathway in Catenibacterium mitsuokai ERR2221198
Subsystem of AGORA2 Catenibacterium mitsuokai ERR2221198, a genome-scale metabolic model of Catenibacterium mitsuokai ERR2221198, version 2.01. It holds 12 reactions and 19 genes.

1. 6-Phosphogluconolactonase (PGL), EC 3.1.1.31
   6-phospho-D-glucono-1,5-lactone + H2O -> 6-Phospho-D-gluconate + H+  (cytosol)
   Genes: ERR2221198.contigs.RAST.CDS.1022 or ERR2221198.contigs.RAST.CDS.1487

2. Phosphopentomutase (PPM), EC 5.4.2.-, 5.4.2.2, 5.4.2.7
   alpha-D-Ribose 1-phosphate <-> alpha-D-Ribose 5-phosphate  (cytosol)
   Genes: ERR2221198.contigs.RAST.CDS.219

3. Phosphoribosylpyrophosphate Synthetase (PRPPS), EC 2.7.6.1
   ATP + alpha-D-Ribose 5-phosphate <-> AMP + H+ + 5-Phospho-alpha-D-ribose 1-diphosphate  (cytosol)
   Genes: ERR2221198.contigs.RAST.CDS.2527

4. Ribose-5-Phosphate Isomerase (RPI), EC 5.3.1.6
   alpha-D-Ribose 5-phosphate <-> D-ribulose 5-phosphate(2-)  (cytosol)
   Genes: ERR2221198.contigs.RAST.CDS.1741 or ERR2221198.contigs.RAST.CDS.2367

5. Ribulose 5-Phosphate 3-Epimerase (RPE), EC 5.1.3.1
   D-ribulose 5-phosphate(2-) <-> D-xylulose 5-phosphate(2-)  (cytosol)
   Genes: ERR2221198.contigs.RAST.CDS.1630

6. Transketolase (TKT1), EC 2.2.1.1
   alpha-D-Ribose 5-phosphate + D-xylulose 5-phosphate(2-) <-> Glyceraldehyde 3-phosphate + Sedoheptulose 7-phosphate  (cytosol)
   Genes: ERR2221198.contigs.RAST.CDS.1613 or ERR2221198.contigs.RAST.CDS.1108

7. 2-Deoxy-D-ribose-5-phosphate acetaldehyde-lyase (DRPAr), EC 4.1.2.4
   2-deoxy-D-ribose 5-phosphate(2-) <-> Acetaldehyde + Glyceraldehyde 3-phosphate  (cytosol)
   Genes: ERR2221198.contigs.RAST.CDS.2574 or ERR2221198.contigs.RAST.CDS.1535

8. Transaldolase (TALA), EC 2.2.1.2
   Glyceraldehyde 3-phosphate + Sedoheptulose 7-phosphate <-> D-Erythrose 4-phosphate + D-Fructose 6-phosphate  (cytosol)
   Genes: ERR2221198.contigs.RAST.CDS.1865 or ERR2221198.contigs.RAST.CDS.164 or ERR2221198.contigs.RAST.CDS.867

9. Sedoheptulose 1,7-bisphosphate D-glyceraldehyde-3-phosphate-lyase (FBA3), EC 4.1.2.13
   Sedoheptulose 1,7-bisphosphate <-> Dihydroxyacetone phosphate + D-Erythrose 4-phosphate  (cytosol)
   Genes: ERR2221198.contigs.RAST.CDS.1942

10. Transketolase (TKT2), EC 2.2.1.1
   D-Erythrose 4-phosphate + D-xylulose 5-phosphate(2-) <-> D-Fructose 6-phosphate + Glyceraldehyde 3-phosphate  (cytosol)
   Genes: ERR2221198.contigs.RAST.CDS.1108 or ERR2221198.contigs.RAST.CDS.1613

11. ATPSedoheptulose 7-phosphate 1-phosphotransferase (PFK_3), EC 2.7.1.11
   ATP + Sedoheptulose 7-phosphate -> ADP + H+ + Sedoheptulose 1,7-bisphosphate  (cytosol)
   Genes: ERR2221198.contigs.RAST.CDS.799 or ERR2221198.contigs.RAST.CDS.302 or ERR2221198.contigs.RAST.CDS.2458 or ERR2221198.contigs.RAST.CDS.2155

12. 2-Deoxy-D-Ribose 1-Phosphate 1, 5-Phosphomutase Ec:5.4.2.7 (r0570)
   2-Deoxy-D-ribose 1-phosphate <-> 2-deoxy-D-ribose 5-phosphate(2-)  (cytosol)
   Genes: ERR2221198.contigs.RAST.CDS.219